MapMan bin: RNA processing > RNA modification > tRNA methylation > TRM9-TRM112 tRNA uridine-methyltransferase complex > component TRM112
Species: Selaginella moellendorffii
Database: MapMan bin assignment (PLAZA 5.0)
Identifier: 16.5.7.4.2
Parent bin: RNA processing > RNA modification > tRNA methylation > TRM9-TRM112 tRNA uridine-methyltransferase complex

Genes assigned to this bin (1):
- SMO356G0508
